L-valine biosynthesis in Pedobacter yulinensis

Class: Amino-acid biosynthesis. Proteins placed by automatic annotation (unreviewed entries).

Sub-pathway: L-valine from pyruvate
Step 1 of 4: acetolactate synthase (EC 2.2.1.6). Genes: ilvB (C7T94_16875, A0A2T3HHF7), ilvN (C7T94_16870, A0A2T3HHJ3)
  2 pyruvate + H(+) = (2S)-2-acetolactate + CO2 [RHEA:25249]
Step 2 of 4: ketol-acid reductoisomerase (NADP(+)) (EC 1.1.1.86); ketol-acid reductoisomerase [NAD(P)(+)] (EC 1.1.1.383). Genes: ilvC (C7T94_16860, A0A2T3HHL6)
  (2R)-2,3-dihydroxy-3-methylbutanoate + NADP(+) = (2S)-2-acetolactate + NADPH + H(+) [RHEA:22068]
  (2R,3R)-2,3-dihydroxy-3-methylpentanoate + NADP(+) = (S)-2-ethyl-2-hydroxy-3-oxobutanoate + NADPH + H(+) [RHEA:13493]
Step 3 of 4: dihydroxy-acid dehydratase (EC 4.2.1.9). Genes: ilvD (C7T94_16880, A0A2T3HHF9)
  (2R)-2,3-dihydroxy-3-methylbutanoate = 3-methyl-2-oxobutanoate + H2O [RHEA:24809]
  (2R,3R)-2,3-dihydroxy-3-methylpentanoate = (S)-3-methyl-2-oxopentanoate + H2O [RHEA:27694]
Step 4 of 4: branched-chain-amino-acid transaminase (EC 2.6.1.42). Genes: C7T94_01115 (A0A2T3HQU4)
  L-valine + 2-oxoglutarate = 3-methyl-2-oxobutanoate + L-glutamate [RHEA:24813]
  L-isoleucine + 2-oxoglutarate = (S)-3-methyl-2-oxopentanoate + L-glutamate [RHEA:24801]
  L-leucine + 2-oxoglutarate = 4-methyl-2-oxopentanoate + L-glutamate [RHEA:18321]
